Lipoprotein biosynthesis (signal peptide cleavage) in Pelobium manganitolerans

Class: Protein modification. Proteins placed by automatic annotation (unreviewed entries).

Other members. Genes: lspA (BCY91_15830, A0A419S8N6)
